A KEGG organism pathway
Organism: Halorarum halophilum (Prokaryotes > Archaea > Methanobacteriota > Halorarum)
Genes are placed on KEGG's reference pathway by orthology. The organism may not use every step.

## Reactions
  1-Hydroxymethylnaphthalene => 1-Naphthaldehyde. 1-Hydroxymethylnaphthalene + NAD+ <=> 1-Naphthaldehyde + NADH + H+ (R06917, EC 1.1.1.1). Catalysed by alcohol dehydrogenase: HUG10_01885.
  (2-Naphthyl)methanol => 2-Naphthaldehyde. (2-Naphthyl)methanol + NAD+ <=> 2-Naphthaldehyde + NADH + H+ (R06927, EC 1.1.1.1). Catalysed by alcohol dehydrogenase: HUG10_01885.

Name of this pathway: Naphthalene degradation - Halorarum halophilum
KEGG pathway halg00626
Class: Metabolism > Xenobiotics biodegradation and metabolism
